Organism: Actinoplanes regularis. Proteins placed by automatic annotation (unreviewed entries).

Sub-pathway: dUMP from dCTP
Step 1 of 1: dCTP deaminase (dUMP-forming) (EC 3.5.4.30). Genes: dcd (SAMN06264365_12336, A0A239H2Z4)
  dCTP + 2 H2O = dUMP + NH4(+) + diphosphate [RHEA:19205]

Sub-pathway: dUMP from dCTP (dUTP route)
Step 2 of 2: dUTP diphosphatase (EC 3.6.1.23). Genes: dut (SAMN06264365_101317, A0A238UY73)
  dUTP + H2O = dUMP + diphosphate + H(+) [RHEA:10248]

Pathway: dUMP biosynthesis (pyrimidine metabolism) in Actinoplanes regularis.
